Halomonas sp. KG2
=================

Carbohydrate-active enzymes of this genome, by CAZy family (locus or protein name [GenBank protein]).
Taxonomy ID: 2951138
Lineage: cellular organisms; Bacteria; Pseudomonadati; Pseudomonadota; Gammaproteobacteria; Oceanospirillales; Halomonadaceae; Halomonas; unclassified Halomonas
Glycoside Hydrolases (GH) in 17 proteins; GlycosylTransferases (GT) in 34 proteins; Carbohydrate Esterases (CE) in 3 proteins; Carbohydrate-Binding Modules (CBM) in 4 proteins

GH3
  NDQ72_09305 (NagZ) [WKD30118.1]
GH13
  NDQ72_13730 [WKD27117.1]
  NDQ72_07880 [WKD29848.1]
  NDQ72_07910 [WKD29854.1]
GH20
  NDQ72_05850 [WKD29469.1]
GH23
  NDQ72_12625 [WKD26912.1]
GH23+CBM50
  NDQ72_09760 [WKD30203.1]
GH32
  NDQ72_08010 [WKD29874.1]
GH73
  NDQ72_00420 (FlgJ) [WKD28445.1]
GH103
  NDQ72_13980 [WKD27160.1]
  NDQ72_08730 (MltB) [WKD30009.1]
GH186
  NDQ72_05355 [WKD29379.1]
GHnc
  NDQ72_17750 [WKD27858.1]
  NDQ72_12130 (MltG) [WKD26817.1]
  NDQ72_08735 [WKD30010.1]
GT1
  NDQ72_13525 (fragment) [WKD27080.1]
  NDQ72_02600 [WKD28850.1]
  NDQ72_13520 (fragment) [WKD27079.1]
GT2
  NDQ72_03865 [WKD29095.1]
  NDQ72_03000 [WKD28924.1]
  NDQ72_05350 (MdoH) [WKD29378.1]
  NDQ72_00055 [WKD28382.1]
  NDQ72_13365 [WKD27048.1]
  NDQ72_13380 [WKD27051.1]
GT4
  NDQ72_05810 [WKD29462.1]
  NDQ72_01180 [WKD28588.1]
  NDQ72_13375 [WKD27050.1]
  NDQ72_13515 [WKD27078.1]
  NDQ72_00060 [WKD28383.1]
  NDQ72_05320 [WKD29374.1]
  NDQ72_14175 [WKD27194.1]
  NDQ72_10735 [WKD30382.1]
GT9
  NDQ72_00045 (WaaF) [WKD28380.1]
  NDQ72_00075 [WKD28386.1]
GT19
  NDQ72_02900 (LpxB) [WKD30340.1]
GT28
  NDQ72_12320 (MurG) [WKD26854.1]
GT30
  NDQ72_00085 (WaaA) [WKD28388.1]
GT32
  NDQ72_13800 [WKD27129.1]
GT41
  NDQ72_17135 [WKD27739.1]
GT51
  NDQ72_03780 [WKD29078.1]
  NDQ72_15375 (MtgA) [WKD27419.1]
GT81
  NDQ72_13780 [WKD27126.1]
GT84
  NDQ72_15115 (fragment) [WKD27376.1]
GT84+GH189+GH94
  NDQ72_15120 (fragment) [WKD27377.1]
GT107+GT107
  NDQ72_13230 [WKD27023.1]
GT119
  NDQ72_12325 (FtsW) [WKD26855.1]
  NDQ72_08725 (RodA) [WKD30008.1]
GT121
  NDQ72_13505 [WKD27076.1]
GTnc
  NDQ72_13370 (fragment) [WKD27049.1]
CE4
  NDQ72_16075 (PuuE) [WKD27553.1]
CE9
  NDQ72_05825 (NagA) [WKD29464.1]
CE11
  NDQ72_12290 (LpxC) [WKD26849.1]
CBM50
  NDQ72_15515 [WKD27445.1]
  NDQ72_12705 [WKD30394.1]
CBM50+CBM50
  NDQ72_10495 [WKD30379.1]